# Purine metabolism - Natrarchaeobaculum aegyptiacum
KEGG pathway naj00230
Organism: Natrarchaeobaculum aegyptiacum (Prokaryotes > Archaea > Methanobacteriota > Natrarchaeobaculum)
The steps and any description are KEGG's general ones. This genome's genes are matched to them by orthology.
Class: Metabolism > Nucleotide metabolism

[De novo purine biosynthesis, PRPP + glutamine => IMP (module M00048, complete in this genome)]
(1) 5-Phospho-alpha-D-ribose 1-diphosphate + L-Glutamine => 5-Phosphoribosylamine. 5-Phosphoribosylamine + Diphosphate + L-Glutamate <=> L-Glutamine + 5-Phospho-alpha-D-ribose 1-diphosphate + H2O (R01072, EC 2.4.2.14). Catalysed by amidophosphoribosyltransferase: B1756_04565.
(2) 5-Phosphoribosylamine => 5'-Phosphoribosylglycinamide. ATP + 5-Phosphoribosylamine + Glycine <=> ADP + Orthophosphate + 5'-Phosphoribosylglycinamide (R04144, EC 6.3.4.13). Catalysed by phosphoribosylamine---glycine ligase: B1756_09965.
(3) 5'-Phosphoribosylglycinamide => 5'-Phosphoribosyl-N-formylglycinamide. 10-Formyltetrahydrofolate + 5'-Phosphoribosylglycinamide <=> Tetrahydrofolate + 5'-Phosphoribosyl-N-formylglycinamide (R04325, EC 2.1.2.2). Catalysed by phosphoribosylglycinamide/phosphoribosylaminoimidazolecarboxamide formyltransferase: B1756_13485.
(4) 5'-Phosphoribosyl-N-formylglycinamide => 2-(Formamido)-N1-(5'-phosphoribosyl)acetamidine. ATP + 5'-Phosphoribosyl-N-formylglycinamide + L-Glutamine + H2O <=> ADP + Orthophosphate + 2-(Formamido)-N1-(5'-phosphoribosyl)acetamidine + L-Glutamate (R04463, EC 6.3.5.3). Catalysed by phosphoribosylformylglycinamidine synthase subunit PurS: B1756_06160; phosphoribosylformylglycinamidine synthase subunit PurQ / glutaminase: B1756_06165; phosphoribosylformylglycinamidine synthase subunit PurL: B1756_18260.
(5) 2-(Formamido)-N1-(5'-phosphoribosyl)acetamidine => Aminoimidazole ribotide. ATP + 2-(Formamido)-N1-(5'-phosphoribosyl)acetamidine <=> ADP + Orthophosphate + Aminoimidazole ribotide (R04208, EC 6.3.3.1). Catalysed by phosphoribosylformylglycinamidine cyclo-ligase: B1756_00315.
(6) Aminoimidazole ribotide => 5-Carboxyamino-1-(5-phospho-D-ribosyl)imidazole. ATP + Aminoimidazole ribotide + HCO3- <=> ADP + Orthophosphate + 5-Carboxyamino-1-(5-phospho-D-ribosyl)imidazole (R07404, EC 6.3.4.18). Catalysed by 5-(carboxyamino)imidazole ribonucleotide synthase: B1756_15140.
(7) 5-Carboxyamino-1-(5-phospho-D-ribosyl)imidazole <=> 1-(5-Phospho-D-ribosyl)-5-amino-4-imidazolecarboxylate (R07405, EC 5.4.99.18). Catalysed by 5-(carboxyamino)imidazole ribonucleotide mutase: B1756_15145.
(8) 1-(5-Phospho-D-ribosyl)-5-amino-4-imidazolecarboxylate <=> 1-(5'-Phosphoribosyl)-5-amino-4-(N-succinocarboxamide)-imidazole. ATP + 1-(5-Phospho-D-ribosyl)-5-amino-4-imidazolecarboxylate + L-Aspartate <=> ADP + Orthophosphate + 1-(5'-Phosphoribosyl)-5-amino-4-(N-succinocarboxamide)-imidazole (R04591, EC 6.3.2.6). Catalysed by phosphoribosylaminoimidazole-succinocarboxamide synthase: B1756_06100.
(9) 1-(5'-Phosphoribosyl)-5-amino-4-(N-succinocarboxamide)-imidazole <=> 1-(5'-Phosphoribosyl)-5-amino-4-imidazolecarboxamide. 1-(5'-Phosphoribosyl)-5-amino-4-(N-succinocarboxamide)-imidazole <=> Fumarate + 1-(5'-Phosphoribosyl)-5-amino-4-imidazolecarboxamide (R04559, EC 4.3.2.2). Catalysed by adenylosuccinate lyase: B1756_13480.
(10) 1-(5'-Phosphoribosyl)-5-amino-4-imidazolecarboxamide => 1-(5'-Phosphoribosyl)-5-formamido-4-imidazolecarboxamide. 10-Formyltetrahydrofolate + 1-(5'-Phosphoribosyl)-5-amino-4-imidazolecarboxamide <=> Tetrahydrofolate + 1-(5'-Phosphoribosyl)-5-formamido-4-imidazolecarboxamide (R04560, EC 2.1.2.3). Catalysed by phosphoribosylglycinamide/phosphoribosylaminoimidazolecarboxamide formyltransferase: B1756_13485.
(11) 1-(5'-Phosphoribosyl)-5-formamido-4-imidazolecarboxamide <=> IMP. IMP + H2O <=> 1-(5'-Phosphoribosyl)-5-formamido-4-imidazolecarboxamide (R01127, EC 3.5.4.10). Catalysed by IMP cyclohydrolase: B1756_08000.

[Adenine ribonucleotide biosynthesis, IMP => ADP,ATP (module M00049, complete in this genome)]
(1) IMP => N6-(1,2-Dicarboxyethyl)-AMP. GTP + IMP + L-Aspartate <=> GDP + Orthophosphate + N6-(1,2-Dicarboxyethyl)-AMP (R01135, EC 6.3.4.4). Catalysed by adenylosuccinate synthase: B1756_16120.
(2) N6-(1,2-Dicarboxyethyl)-AMP => AMP. N6-(1,2-Dicarboxyethyl)-AMP <=> Fumarate + AMP (R01083, EC 4.3.2.2). Catalysed by adenylosuccinate lyase: B1756_13480.
(3) AMP <=> ADP. ATP + AMP <=> 2 ADP (R00127, EC 2.7.4.3). Catalysed by adenylate kinase: B1756_00760; adenylate kinase: B1756_14765.
(4) ADP <=> ATP. ATP + NDP <=> ADP + Nucleoside triphosphate (R00331, EC 2.7.4.6). Catalysed by nucleoside-diphosphate kinase: B1756_14820.

[Deoxyribonucleotide biosynthesis, ADP/GDP/CDP/UDP => dATP/dGTP/dCTP/dUTP (module M00053, complete in this genome)]
(1) ADP => dADP. dADP + Thioredoxin disulfide + H2O <=> Thioredoxin + ADP (R02017, EC 1.17.4.1). Catalysed by ribonucleoside-diphosphate reductase alpha chain: B1756_00715; ribonucleoside-diphosphate reductase beta chain: B1756_02450, B1756_02650, B1756_14130.
(2) dADP <=> dATP. ATP + dADP <=> ADP + dATP (R01137, EC 2.7.4.6). Catalysed by nucleoside-diphosphate kinase: B1756_14820.
(3) New starting compound: GDP => dGDP. dGDP + Thioredoxin disulfide + H2O <=> GDP + Thioredoxin (R02019, EC 1.17.4.1). Catalysed by ribonucleoside-diphosphate reductase alpha chain: B1756_00715; ribonucleoside-diphosphate reductase beta chain: B1756_02450, B1756_02650, B1756_14130.
(4) dGDP <=> dGTP. ATP + dGDP <=> ADP + dGTP (R01857, EC 2.7.4.6). Catalysed by nucleoside-diphosphate kinase: B1756_14820.
(5) New starting compound: CDP => dCDP. dCDP + Thioredoxin disulfide + H2O <=> Thioredoxin + CDP (R02024, EC 1.17.4.1). Catalysed by ribonucleoside-diphosphate reductase alpha chain: B1756_00715; ribonucleoside-diphosphate reductase beta chain: B1756_02450, B1756_02650, B1756_14130.
(6) dCDP => dCTP. ATP + dCDP <=> ADP + dCTP (R02326, EC 2.7.4.6). Catalysed by nucleoside-diphosphate kinase: B1756_14820.
(7) New starting compound: UDP => dUDP. dUDP + Thioredoxin disulfide + H2O <=> Thioredoxin + UDP (R02018, EC 1.17.4.1). Catalysed by ribonucleoside-diphosphate reductase alpha chain: B1756_00715; ribonucleoside-diphosphate reductase beta chain: B1756_02450, B1756_02650, B1756_14130.
(8) dUDP => dUTP. ATP + dUDP <=> ADP + dUTP (R02331, EC 2.7.4.6). Catalysed by nucleoside-diphosphate kinase: B1756_14820.

[Guanine ribonucleotide biosynthesis, IMP => GDP,GTP (module M00050, partly present)]
(1) IMP => Xanthosine 5'-phosphate. IMP + NAD+ + H2O <=> Xanthosine 5'-phosphate + NADH + H+ (R01130, EC 1.1.1.205). Catalysed by IMP dehydrogenase: B1756_01105.
(2) Xanthosine 5'-phosphate => GMP. ATP + Xanthosine 5'-phosphate + Ammonia <=> AMP + Diphosphate + GMP (R01230, EC 6.3.5.2). Catalysed by GMP synthase (glutamine-hydrolysing): B1756_01825, B1756_05390, B1756_05465, B1756_08210. Alternatively: ATP + Xanthosine 5'-phosphate + L-Glutamine + H2O <=> AMP + Diphosphate + GMP + L-Glutamate (R01231, EC 6.3.5.2). Catalysed by GMP synthase (glutamine-hydrolysing): B1756_01825, B1756_05390, B1756_05465, B1756_08210.
(3) GMP <=> GDP. Reaction R00332. No gene is listed for this step.
(4) GDP <=> GTP. ATP + GDP <=> ADP + GTP (R00330, EC 2.7.4.6). Catalysed by nucleoside-diphosphate kinase: B1756_14820.

[Further reactions]
  IMP => Inosine. IMP + H2O <=> Inosine + Orthophosphate (R01126, EC 3.1.3.5). Catalysed by 5'/3'-nucleotidase: B1756_18410, B1756_16555.
  AMP => Adenosine. AMP + H2O <=> Adenosine + Orthophosphate (R00183, EC 3.1.3.5). Catalysed by 5'/3'-nucleotidase: B1756_18410, B1756_16555.
  (S)-Allantoin <=> Allantoate. (S)-Allantoin + H2O <=> Allantoate (R02425, EC 3.5.2.5). Catalysed by allantoinase: B1756_10985.
  GMP => Guanosine. GMP + H2O <=> Guanosine + Orthophosphate (R01227, EC 3.1.3.5). Catalysed by 5'/3'-nucleotidase: B1756_18410, B1756_16555.
  Guanosine <=> Guanine. Guanosine + Orthophosphate <=> Guanine + alpha-D-Ribose 1-phosphate (R02147, EC 2.4.2.15). Catalysed by guanosine phosphorylase: B1756_00170.
  D-Ribose 5-phosphate => 5-Phospho-alpha-D-ribose 1-diphosphate. ATP + D-Ribose 5-phosphate <=> AMP + 5-Phospho-alpha-D-ribose 1-diphosphate (R01049, EC 2.7.6.1). Catalysed by ribose-phosphate pyrophosphokinase: B1756_05840.
  1-(5'-Phosphoribosyl)-5-amino-4-imidazolecarboxamide <=> 5-Amino-4-imidazolecarboxyamide. 1-(5'-Phosphoribosyl)-5-amino-4-imidazolecarboxamide + Diphosphate <=> 5-Amino-4-imidazolecarboxyamide + 5-Phospho-alpha-D-ribose 1-diphosphate (R04378, EC 2.4.2.7). Catalysed by adenine phosphoribosyltransferase: B1756_03650, B1756_03900, B1756_13760.
  dAMP <=> dADP. ATP + dAMP <=> ADP + dADP (R01547, EC 2.7.4.3). Catalysed by adenylate kinase: B1756_00760; adenylate kinase: B1756_14765.
  dAMP <=> Deoxyadenosine. dAMP + H2O <=> Deoxyadenosine + Orthophosphate (R02088, EC 3.1.3.5). Catalysed by 5'/3'-nucleotidase: B1756_18410, B1756_16555.
  AMP <=> Adenine. AMP + Diphosphate <=> Adenine + 5-Phospho-alpha-D-ribose 1-diphosphate (R00190, EC 2.4.2.7). Catalysed by adenine phosphoribosyltransferase: B1756_03650, B1756_03900, B1756_13760.
  AMP => Adenine. AMP + Orthophosphate <=> Adenine + D-Ribose 1,5-bisphosphate (R10836, EC 2.4.2.57). Catalysed by AMP phosphorylase: B1756_15370.
  Xanthosine 5'-phosphate => Xanthosine. Xanthosine 5'-phosphate + H2O <=> Xanthosine + Orthophosphate (R02719, EC 3.1.3.5). Catalysed by 5'/3'-nucleotidase: B1756_18410, B1756_16555.
  Urea => HCO3- + Ammonia. Urea + 2 H2O <=> HCO3- + 2 Ammonia (R13420, EC 3.5.1.5). Catalysed by urease subunit alpha: B1756_02805, B1756_02810; urease subunit beta: B1756_02800.
  ADP => P1,P4-Bis(5'-adenosyl)tetraphosphate. ADP + ATP <=> Orthophosphate + P1,P4-Bis(5'-adenosyl)tetraphosphate (R00126, EC 2.7.7.53). Catalysed by ATP adenylyltransferase: B1756_02045.
  ATP => 3',5'-Cyclic AMP. ATP <=> 3',5'-Cyclic AMP + Diphosphate (R00089, EC 4.6.1.1). Catalysed by adenylate cyclase, class 2: B1756_18205.
  dGTP => dGMP. dGTP + H2O <=> dGMP + Diphosphate (R01855, EC 3.6.1.-). Catalysed by XTP/dITP diphosphohydrolase: B1756_10230.
  dGMP <=> Deoxyguanosine. dGMP + H2O <=> Deoxyguanosine + Orthophosphate (R01968, EC 3.1.3.5). Catalysed by 5'/3'-nucleotidase: B1756_18410, B1756_16555.
  N6-Succino-2-amino-2'-deoxyadenylate => dZMP. N6-Succino-2-amino-2'-deoxyadenylate <=> dZMP + Fumarate (R12851, EC 4.3.2.2). Catalysed by adenylosuccinate lyase: B1756_13480.
  dZDP => dZTP. dZDP + ATP <=> dZTP + ADP (R12853, EC 2.7.4.6). Catalysed by nucleoside-diphosphate kinase: B1756_14820.
  GTP => 3',5'-Cyclic GMP. GTP <=> 3',5'-Cyclic GMP + Diphosphate (R00434, EC 4.6.1.1). Catalysed by adenylate cyclase, class 2: B1756_18205.
  ITP => IDP. ITP + H2O <=> IDP + Orthophosphate (R00719, EC 3.6.1.73). Catalysed by inosine/xanthosine triphosphatase: B1756_11530.
  IDP <=> ITP. ATP + IDP <=> ADP + ITP (R00722, EC 2.7.4.6). Catalysed by nucleoside-diphosphate kinase: B1756_14820.
  ITP => IMP. ITP + H2O <=> IMP + Diphosphate (R00720, EC 3.6.1.66). Catalysed by XTP/dITP diphosphohydrolase: B1756_10230.
  ADP-ribose => D-Ribose 5-phosphate. ADP-ribose + H2O <=> AMP + D-Ribose 5-phosphate (R01054, EC 3.6.1.13, 3.6.1.-). Catalysed by ADP-ribose diphosphatase: B1756_02635, B1756_09750, B1756_06810.
  alpha-D-Ribose 1-phosphate <=> D-Ribose 5-phosphate (R01057, EC 5.4.2.2, 5.4.2.7). Catalysed by phosphomannomutase / phosphoglucomutase: B1756_05830; phosphopentomutase: B1756_01225.
  XTP => Xanthosine 5'-phosphate. XTP + H2O <=> Xanthosine 5'-phosphate + Diphosphate (R02720, EC 3.6.1.66). Catalysed by XTP/dITP diphosphohydrolase: B1756_10230.
  dIDP <=> dITP. ATP + dIDP <=> ADP + dITP (R03530, EC 2.7.4.6). Catalysed by nucleoside-diphosphate kinase: B1756_14820.
  dITP => 2'-Deoxyinosine 5'-phosphate. dITP + H2O <=> 2'-Deoxyinosine 5'-phosphate + Diphosphate (R03531, EC 3.6.1.66). Catalysed by XTP/dITP diphosphohydrolase: B1756_10230.
  3'-AMP => Adenosine. 3'-AMP + H2O <=> Adenosine + Orthophosphate (R01562, EC 3.1.3.6). Catalysed by 5'/3'-nucleotidase: B1756_18410, B1756_16555.
  Guanosine 3'-phosphate => Guanosine. Guanosine 3'-phosphate + H2O <=> Guanosine + Orthophosphate (R02148, EC 3.1.3.6). Catalysed by 5'/3'-nucleotidase: B1756_18410, B1756_16555.
  Adenylyl sulfate => P1,P4-Bis(5'-adenosyl)tetraphosphate. Adenylyl sulfate + ATP <=> Sulfate + P1,P4-Bis(5'-adenosyl)tetraphosphate (R01618, EC 2.7.7.53). Catalysed by ATP adenylyltransferase: B1756_02045.

[Modules complete in this genome]
  De novo purine biosynthesis, PRPP + glutamine => IMP (M00048)
  Adenine ribonucleotide biosynthesis, IMP => ADP,ATP (M00049)
  Deoxyribonucleotide biosynthesis, ADP/GDP/CDP/UDP => dATP/dGTP/dCTP/dUTP (M00053)
  PRPP biosynthesis, ribose-5P => PRPP (M00005)
  Pentose bisphosphate pathway (nucleoside degradation), archaea, nucleoside/NMP => 3-PGA/glycerone phosphate (M00968)
